Pathway: Glycine, serine and threonine metabolism - Epilithonimonas vandammei
KEGG pathway eva00260
Organism: Epilithonimonas vandammei (Prokaryotes > Bacteria > Bacteroidota > Epilithonimonas)
The steps and any description are KEGG's general ones. This genome's genes are matched to them by orthology.
Only part of this genome's gene assignments is listed here.
Class: Metabolism > Amino acid metabolism

Serine is derived from 3-phospho-D-glycerate, an intermediate of glycolysis, and glycine is derived from serine. Threonine is an essential amino acid, which animals cannot synthesize. In bacteria and plants, threonine is derived from aspartate.

## Glycine cleavage system (module M00621, complete in this genome)
(1) Glycine + Lipoylprotein <=> [Protein]-S8-aminomethyldihydrolipoyllysine + CO2 (R03425, EC 1.4.4.2). Catalysed by glycine cleavage system P protein (glycine dehydrogenase): gcvP (EIB75_06925).
(2) [Protein]-S8-aminomethyldihydrolipoyllysine + Tetrahydrofolate <=> Dihydrolipoylprotein + 5,10-Methylenetetrahydrofolate + Ammonia (R04125, EC 2.1.2.10). Catalysed by glycine cleavage system T protein (aminomethyltransferase): gcvT (EIB75_10095).
(3) Dihydrolipoylprotein => Lipoylprotein. Dihydrolipoylprotein + NAD+ <=> Lipoylprotein + NADH + H+ (R03815, EC 1.8.1.4). Catalysed by dihydrolipoyl dehydrogenase: lpdA (EIB75_05385), lpdA (EIB75_07340).
(4) From the substrate of step 2: Glycine + Tetrahydrofolate => Ammonia + 5,10-Methylenetetrahydrofolate. Glycine + Tetrahydrofolate + NAD+ <=> 5,10-Methylenetetrahydrofolate + Ammonia + CO2 + NADH + H+ (R01221, EC 1.4.1.27). Catalysed by glycine cleavage system P protein (glycine dehydrogenase): gcvP; dihydrolipoyl dehydrogenase: lpdA; glycine cleavage system T protein (aminomethyltransferase): gcvT; glycine cleavage system H protein: gcvH (EIB75_03330).

## Further reactions
  L-Homoserine => O-Phospho-L-homoserine. ATP + L-Homoserine <=> ADP + O-Phospho-L-homoserine (R01771, EC 2.7.1.39). Catalysed by homoserine kinase: EIB75_00655.
  O-Phospho-L-homoserine => L-Threonine. O-Phospho-L-homoserine + H2O <=> L-Threonine + Orthophosphate (R01466, EC 4.2.3.1). Catalysed by threonine synthase: EIB75_00660.
  L-Serine => Pyruvate. L-Serine <=> Pyruvate + Ammonia (R00220, EC 4.3.1.19). Catalysed by threonine dehydratase: ilvA (EIB75_04190).
  3-Phosphonooxypyruvate <=> O-Phospho-L-serine. O-Phospho-L-serine + 2-Oxoglutarate <=> 3-Phosphonooxypyruvate + L-Glutamate (R04173, EC 2.6.1.52). Catalysed by phosphoserine aminotransferase: serC (EIB75_08960).
  Glycine <=> L-2-Amino-3-oxobutanoic acid. Acetyl-CoA + Glycine <=> CoA + L-2-Amino-3-oxobutanoic acid (R00371, EC 2.3.1.29). Catalysed by glycine C-acetyltransferase: EIB75_05240.
  L-Threonine => 2-Oxobutanoate. L-Threonine <=> 2-Oxobutanoate + Ammonia (R00996, EC 4.3.1.19). Catalysed by threonine dehydratase: ilvA.
  L-Serine => Phosphatidylserine. CDP-diacylglycerol + L-Serine <=> CMP + Phosphatidylserine (R01800, EC 2.7.8.8). Catalysed by CDP-diacylglycerol---serine O-phosphatidyltransferase: EIB75_14680.
  L-Serine => L-Tryptophan. L-Serine + Indoleglycerol phosphate <=> L-Tryptophan + D-Glyceraldehyde 3-phosphate + H2O (R02722, EC 4.2.1.20). Catalysed by tryptophan synthase beta chain: trpB (EIB75_09195).
  2-Phospho-D-glycerate <=> 3-Phospho-D-glycerate (R01518, EC 5.4.2.12). Catalysed by 2,3-bisphosphoglycerate-independent phosphoglycerate mutase: EIB75_04035.

## Modules complete in this genome
  Glycine cleavage system (M00621)
